# Cytoskeleton organisation > microfilament network > actin organisation > regulator protein (WALLIN)

Organism: Calamus simplicifolius
Source: MapMan bin assignment (PLAZA 5.0)

Genes assigned to this bin (3):
- CALSI_Maker00012877
- CALSI_Maker00038025
- CALSI_Maker00050452

Identifier: 20.2.3.3
Parent bin: Cytoskeleton organisation > microfilament network > actin organisation
